A KEGG organism pathway
Organism: Rothia amarae (Prokaryotes > Bacteria > Actinomycetota > Rothia)
The steps and any description are KEGG's general ones. This genome's genes are matched to them by orthology.
Only part of this genome's gene assignments is listed here.

Genes
  IDM48_00195: peptidylprolyl isomerase [K03767; EC 5.2.1.8]

The pathway described above: Viral life cycle - HIV-1 - Rothia amarae
KEGG pathway rama03250
Class: Genetic Information Processing > Information processing in viruses
